Fatty acid degradation - Halobacillus halophilus
KEGG pathway hhd00071
Organism: Halobacillus halophilus (Prokaryotes > Bacteria > Bacilli > Halobacillus)
The steps and any description are KEGG's general ones. This genome's genes are matched to them by orthology.
Class: Metabolism > Lipid metabolism

beta-Oxidation (module M00087, complete in this genome)
(1) Palmitoyl-CoA => trans-Hexadec-2-enoyl-CoA. Palmitoyl-CoA + FAD <=> trans-Hexadec-2-enoyl-CoA + FADH2 (R01279, EC 1.3.8.7). Catalysed by acyl-CoA dehydrogenase: HBHAL_1524, HBHAL_1528, HBHAL_1799, HBHAL_4938.
(2) trans-Hexadec-2-enoyl-CoA <=> (S)-3-Hydroxyhexadecanoyl-CoA. (S)-3-Hydroxyhexadecanoyl-CoA <=> trans-Hexadec-2-enoyl-CoA + H2O (R04738, EC 4.2.1.17). Catalysed by enoyl-CoA hydratase: HBHAL_3718.
(3) (S)-3-Hydroxyhexadecanoyl-CoA <=> 3-Oxopalmitoyl-CoA. (S)-3-Hydroxyhexadecanoyl-CoA + NAD+ <=> 3-Oxopalmitoyl-CoA + NADH + H+ (R04737, EC 1.1.1.35). Catalysed by 3-hydroxyacyl-CoA dehydrogenase: HBHAL_3945.
(4) 3-Oxopalmitoyl-CoA <=> Tetradecanoyl-CoA + Acetyl-CoA. Tetradecanoyl-CoA + Acetyl-CoA <=> CoA + 3-Oxopalmitoyl-CoA (R03991, EC 2.3.1.16). Catalysed by acetyl-CoA acyltransferase: HBHAL_3944, HBHAL_4937.
(5) Tetradecanoyl-CoA => trans-Tetradec-2-enoyl-CoA. Tetradecanoyl-CoA + FAD <=> trans-Tetradec-2-enoyl-CoA + FADH2 (R03990, EC 1.3.8.7). Catalysed by acyl-CoA dehydrogenase: HBHAL_1524, HBHAL_1528, HBHAL_1799, HBHAL_4938.
(6) trans-Tetradec-2-enoyl-CoA <=> (S)-3-Hydroxytetradecanoyl-CoA. (S)-3-Hydroxytetradecanoyl-CoA <=> trans-Tetradec-2-enoyl-CoA + H2O (R04740, EC 4.2.1.17). Catalysed by enoyl-CoA hydratase: HBHAL_3718.
(7) (S)-3-Hydroxytetradecanoyl-CoA <=> 3-Oxotetradecanoyl-CoA. (S)-3-Hydroxytetradecanoyl-CoA + NAD+ <=> 3-Oxotetradecanoyl-CoA + NADH (R04739, EC 1.1.1.35). Catalysed by 3-hydroxyacyl-CoA dehydrogenase: HBHAL_3945.
(8) 3-Oxotetradecanoyl-CoA <=> Lauroyl-CoA + Acetyl-CoA. Lauroyl-CoA + Acetyl-CoA <=> CoA + 3-Oxotetradecanoyl-CoA (R03858, EC 2.3.1.16). Catalysed by acetyl-CoA acyltransferase: HBHAL_3944, HBHAL_4937.
(9) Lauroyl-CoA => 2-trans-Dodecenoyl-CoA. Lauroyl-CoA + FAD <=> 2-trans-Dodecenoyl-CoA + FADH2 (R03857, EC 1.3.8.7). Catalysed by acyl-CoA dehydrogenase: HBHAL_1524, HBHAL_1528, HBHAL_1799, HBHAL_4938.
(10) 2-trans-Dodecenoyl-CoA <=> (S)-3-Hydroxydodecanoyl-CoA. (S)-3-Hydroxydodecanoyl-CoA <=> 2-trans-Dodecenoyl-CoA + H2O (R04170, EC 4.2.1.17). Catalysed by enoyl-CoA hydratase: HBHAL_3718.
(11) (S)-3-Hydroxydodecanoyl-CoA <=> 3-Oxododecanoyl-CoA. (S)-3-Hydroxydodecanoyl-CoA + NAD+ <=> 3-Oxododecanoyl-CoA + NADH + H+ (R04741, EC 1.1.1.35). Catalysed by 3-hydroxyacyl-CoA dehydrogenase: HBHAL_3945.
(12) 3-Oxododecanoyl-CoA <=> Decanoyl-CoA + Acetyl-CoA. Decanoyl-CoA + Acetyl-CoA <=> CoA + 3-Oxododecanoyl-CoA (R04742, EC 2.3.1.16). Catalysed by acetyl-CoA acyltransferase: HBHAL_3944, HBHAL_4937.
(13) Decanoyl-CoA => trans-Dec-2-enoyl-CoA. Decanoyl-CoA + FAD <=> trans-Dec-2-enoyl-CoA + FADH2 (R04754, EC 1.3.8.7). Catalysed by acyl-CoA dehydrogenase: HBHAL_1524, HBHAL_1528, HBHAL_1799, HBHAL_4938.
(14) trans-Dec-2-enoyl-CoA <=> (S)-Hydroxydecanoyl-CoA. (S)-Hydroxydecanoyl-CoA <=> trans-Dec-2-enoyl-CoA + H2O (R04744, EC 4.2.1.17). Catalysed by enoyl-CoA hydratase: HBHAL_3718.
(15) (S)-Hydroxydecanoyl-CoA <=> 3-Oxodecanoyl-CoA. (S)-Hydroxydecanoyl-CoA + NAD+ <=> 3-Oxodecanoyl-CoA + NADH + H+ (R04743, EC 1.1.1.35). Catalysed by 3-hydroxyacyl-CoA dehydrogenase: HBHAL_3945.
(16) 3-Oxodecanoyl-CoA <=> Octanoyl-CoA + Acetyl-CoA. Octanoyl-CoA + Acetyl-CoA <=> CoA + 3-Oxodecanoyl-CoA (R03778, EC 2.3.1.16). Catalysed by acetyl-CoA acyltransferase: HBHAL_3944, HBHAL_4937.
(17) Octanoyl-CoA => trans-Oct-2-enoyl-CoA. Octanoyl-CoA + FAD <=> trans-Oct-2-enoyl-CoA + FADH2 (R03777, EC 1.3.8.7). Catalysed by acyl-CoA dehydrogenase: HBHAL_1524, HBHAL_1528, HBHAL_1799, HBHAL_4938.
(18) trans-Oct-2-enoyl-CoA <=> (S)-3-Hydroxyoctanoyl-CoA. (S)-3-Hydroxyoctanoyl-CoA <=> trans-Oct-2-enoyl-CoA + H2O (R04746, EC 4.2.1.17). Catalysed by enoyl-CoA hydratase: HBHAL_3718.
(19) (S)-3-Hydroxyoctanoyl-CoA <=> 3-Oxooctanoyl-CoA. (S)-3-Hydroxyoctanoyl-CoA + NAD+ <=> 3-Oxooctanoyl-CoA + NADH + H+ (R04745, EC 1.1.1.35). Catalysed by 3-hydroxyacyl-CoA dehydrogenase: HBHAL_3945.
(20) 3-Oxooctanoyl-CoA <=> Hexanoyl-CoA + Acetyl-CoA. Hexanoyl-CoA + Acetyl-CoA <=> CoA + 3-Oxooctanoyl-CoA (R04747, EC 2.3.1.16). Catalysed by acetyl-CoA acyltransferase: HBHAL_3944, HBHAL_4937.
(21) Hexanoyl-CoA => trans-Hex-2-enoyl-CoA. Hexanoyl-CoA + FAD <=> trans-Hex-2-enoyl-CoA + FADH2 (R04751, EC 1.3.8.1, 1.3.8.7). Catalysed by butyryl-CoA dehydrogenase: HBHAL_4639; acyl-CoA dehydrogenase: HBHAL_1524, HBHAL_1528, HBHAL_1799, HBHAL_4938.
(22) trans-Hex-2-enoyl-CoA <=> (S)-Hydroxyhexanoyl-CoA. Reaction R04749. No gene is listed for this step.
(23) (S)-Hydroxyhexanoyl-CoA <=> 3-Oxohexanoyl-CoA. (S)-Hydroxyhexanoyl-CoA + NAD+ <=> 3-Oxohexanoyl-CoA + NADH + H+ (R04748, EC 1.1.1.35). Catalysed by 3-hydroxyacyl-CoA dehydrogenase: HBHAL_3945.
(24) 3-Oxohexanoyl-CoA <=> Butanoyl-CoA + Acetyl-CoA. Acetyl-CoA + Butanoyl-CoA <=> CoA + 3-Oxohexanoyl-CoA (R01177, EC 2.3.1.16, 2.3.1.9). Catalysed by acetyl-CoA C-acetyltransferase: HBHAL_1530, HBHAL_1543, HBHAL_4642; acetyl-CoA acyltransferase: HBHAL_3944, HBHAL_4937.
(25) Butanoyl-CoA => Crotonoyl-CoA. Butanoyl-CoA + FAD <=> FADH2 + Crotonoyl-CoA (R01175, EC 1.3.8.1, 1.3.8.7). Catalysed by butyryl-CoA dehydrogenase: HBHAL_4639; acyl-CoA dehydrogenase: HBHAL_1524, HBHAL_1528, HBHAL_1799, HBHAL_4938.
(26) Crotonoyl-CoA <=> (S)-3-Hydroxybutanoyl-CoA. (S)-3-Hydroxybutanoyl-CoA <=> Crotonoyl-CoA + H2O (R03026, EC 4.2.1.17). Catalysed by enoyl-CoA hydratase: HBHAL_3718.
(27) (S)-3-Hydroxybutanoyl-CoA <=> Acetoacetyl-CoA. (S)-3-Hydroxybutanoyl-CoA + NAD+ <=> Acetoacetyl-CoA + NADH + H+ (R01975, EC 1.1.1.35). Catalysed by 3-hydroxyacyl-CoA dehydrogenase: HBHAL_3945.
(28) Acetoacetyl-CoA <=> Acetyl-CoA. 2 Acetyl-CoA <=> CoA + Acetoacetyl-CoA (R00238, EC 2.3.1.16, 2.3.1.9). Catalysed by acetyl-CoA C-acetyltransferase: HBHAL_1530, HBHAL_1543, HBHAL_4642; acetyl-CoA acyltransferase: HBHAL_3944, HBHAL_4937.

Further reactions
Hexadecanoic acid <=> Palmitoyl-CoA. ATP + Hexadecanoic acid + CoA <=> AMP + Palmitoyl-CoA + Diphosphate (R01280, EC 6.2.1.3). Catalysed by long-chain-fatty-acid---CoA ligase: HBHAL_1541, HBHAL_2237, HBHAL_2983, lcfA (HBHAL_3720).
Primary alcohol <=> Aldehyde. Primary alcohol + NAD+ <=> Aldehyde + NADH + H+ (R00623, EC 1.1.1.1). Catalysed by S-(hydroxymethyl)glutathione dehydrogenase / alcohol dehydrogenase: HBHAL_1575; alcohol dehydrogenase, propanol-preferring: HBHAL_2971.
Aldehyde <=> Fatty acid. Aldehyde + NAD+ + H2O <=> Fatty acid + NADH + H+ (R00631, EC 1.2.1.3). Catalysed by aldehyde dehydrogenase (NAD+): HBHAL_1329, HBHAL_2984, HBHAL_3435.
Fatty acid => alpha-Hydroxy fatty acid. [Reduced NADPH---hemoprotein reductase] + Fatty acid + Oxygen <=> alpha-Hydroxy fatty acid + [Oxidized NADPH---hemoprotein reductase] + H2O (R04121, EC 1.14.14.1). Catalysed by cytochrome P450 / NADPH-cytochrome P450 reductase: HBHAL_1310.

Modules complete in this genome
beta-Oxidation, acyl-CoA synthesis (M00086)
beta-Oxidation (M00087)
